A KEGG organism pathway
Organism: Desulfobulbus propionicus (Prokaryotes > Bacteria > Thermodesulfobacteriota > Desulfobulbus)
Projected from a reference pathway through KEGG orthologs, so not all of it need apply to this organism.

[Genes]
  Despr_2926: D-alanine--D-alanine ligase [K01921; EC 6.3.2.4]
  Despr_1945: alanine racemase [K01775; EC 5.1.1.1]
  Despr_0691: Phospho-N-acetylmuramoyl-pentapeptide-transferase [K01000; EC 2.7.8.13]
  Despr_0694: UDP-N-acetylglucosamine--N-acetylmuramyl-(pentapeptide) pyrophosphoryl-undecaprenol N-acetylglucosamine transferase [K02563; EC 2.4.1.227]

Name of this pathway: Vancomycin resistance - Desulfobulbus propionicus
KEGG pathway dpr01502
Class: Human Diseases > Drug resistance: antimicrobial
